Dimethylallyl diphosphate biosynthesis in Tsuneonella dongtanensis

Class: Isoprenoid biosynthesis. Proteins placed by automatic annotation (unreviewed entries).

Sub-pathway: dimethylallyl diphosphate from (2E)-4-hydroxy-3-methylbutenyl diphosphate
Step 1 of 1: 4-hydroxy-3-methylbut-2-enyl diphosphate reductase (EC 1.17.7.4). Genes: ispH (A6F68_02820, A0A1B2AGP8)
  dimethylallyl diphosphate + 2 oxidized [2Fe-2S]-[ferredoxin] + H2O = (2E)-4-hydroxy-3-methylbut-2-enyl diphosphate + 2 reduced [2Fe-2S]-[ferredoxin] + 2 H(+) [RHEA:24825]
  isopentenyl diphosphate + 2 oxidized [2Fe-2S]-[ferredoxin] + H2O = (2E)-4-hydroxy-3-methylbut-2-enyl diphosphate + 2 reduced [2Fe-2S]-[ferredoxin] + 2 H(+) [RHEA:24488]
